EMBL GEMs Sphingomonas dokdonensis DSM 21029: genome-scale metabolic model of Sphingomonas dokdonensis DSM 21029
Built automatically with CarveMe from the RefSeq genome (Machado et al. 2018, PMID 30192979).

The model has 1534 reactions, 1169 metabolites and 670 genes. Metabolites by compartment: cytosol 841, periplasm 188, extracellular space 140.
The model file names no subsystems; reactions are grouped by the subsystem or pathway that their identifiers have in BiGG, VMH, KEGG or MetaCyc, so a group may be only a fragment of its pathway.

Subsystems (reactions, genes):
- Exchange and demand reactions: 141, 0
- Cofactor and Prosthetic Group Biosynthesis: 127, 89
- Transport, Inner Membrane: 110, 29
- Cell Envelope Biosynthesis: 109, 47
- Glycerophospholipid metabolism: 104, 16
- Alternate Carbon Metabolism: 83, 58
- Transport, Outer Membrane Porin: 76, 4
- Nucleotide Salvage Pathway: 58, 42
- Membrane Lipid Metabolism: 53, 31
- Transport: 40, 20
- Transport, extracellular: 34, 19
- Inorganic Ion Transport and Metabolism: 32, 22
- Arginine and proline metabolism: 30, 26
- Murein Recycling: 28, 19
- Purine and Pyrimidine Biosynthesis: 21, 21
- Valine, leucine, and isoleucine metabolism: 20, 16
- Reactions with no subsystem: 20, 14
- Tyrosine, Tryptophan, and Phenylalanine Metabolism: 20, 20
- Glycolysis / Gluconeogenesis: 18, 25
- Lysine metabolism: 16, 7
- PHAs Metabolism: 16, 2
- Transport, Outer Membrane: 16, 6
- Oxidative Phosphorylation: 15, 18
- Lipopolysaccharide Biosynthesis / Recycling: 15, 5
- Aromatic Compound degradation: 13, 7
- Cysteine Metabolism: 13, 24
- Threonine and Lysine Metabolism: 13, 19
- Pentose phosphate pathway: 13, 12
- Folate Metabolism: 13, 10
- Methionine Metabolism: 12, 12
- Murein Biosynthesis: 12, 8
- Aromatic Compounds Degradation, B Ketoadipate pathway: 11, 3
- Histidine metabolism: 11, 12
- Citric Acid Cycle: 10, 10
- Membrane Metabolism: 10, 1
- Amino acids and related molecules: 8, 7
- Alanine and Aspartate Metabolism: 8, 8
- Glycine and Serine Metabolism: 8, 8
- Pyruvate metabolism: 7, 7
- Carbohydrates and related molecules: 7, 3
- Nitrogen metabolism: 7, 6
- Vitamins and Cofactor Biosynthesis: 6, 4
- Anaplerotic Reactions: 6, 6
- Lipids: 5, 4
- Sulfur metabolism: 5, 4
- Valine, leucine and isoleucine degradation: 5, 3
- NAD Metabolism: 5, 2
- Tyrosine metabolism: 4, 3
- Methylglyoxal Metabolism: 4, 6
- Fatty acid activation: 4, 4
- Central Metabolism: 4, 5
- Glutamate metabolism: 4, 7
- Glycine, serine, alanine, and threonine metabolism: 4, 4
- Fatty Acid Degradation: 3, 4
- Lysine biosynthesis: 3, 2
- TCA cycle: 3, 4
- Starch and sucrose metabolism: 3, 3
- Polyprenyl Metabolism: 3, 2
- Phosphate and sulfur: 3, 1
- Galactose metabolism: 3, 0
- Nucleotides and nucleic acids: 3, 4
- Nucleotide Metabolism: 2, 2
- Nucleotides: 2, 3
- Amino Acid Metabolism: 2, 3
- Glycerolipid metabolism: 2, 2
- Redox Metabolism: 2, 3
- Glycine, serine and threonine metabolism: 2, 1
- Alternate Carbon and Nitrogen source, Amines and Polyamines Metabolism: 2, 2
- Butanoate metabolism: 2, 4
- Other Amino Acid Metabolism: 2, 4
- Purine metabolism: 2, 0
- Pyrimidine metabolism: 2, 1
- Folate biosynthesis: 2, 1
- Pyrimidine catabolism: 2, 0
- Riboflavin metabolism: 2, 2
- Fructose and mannose metabolism: 2, 0
- Glucan Metabolism: 2, 1
- Glutathione metabolism: 2, 1
- Propanoate metabolism: 2, 1
- Sugar Metabolism: 2, 1
- Biomass and maintenance functions: 2, 2
- Gluconeogenesis: 2, 1
- Respiration: 2, 2
- Xylan Metabolism: 2, 1
- Benzoate degradation: 1, 1
- Coenzymes and prosthetic groups: 1, 1
- IMP Biosynthesis: 1, 2
- Ubiquinone Biosynthesis: 1, 1
- Fatty Acid Metabolism: 1, 0
- Fatty acid synthesis: 1, 0
- Methane metabolism: 1, 2
- Energy Metabolism: 1, 0
- Membrane bioenergetics: 1, 0
- Photosynthesis: 1, 0
- DGLU transport: 1, 0
- Glyoxylate and dicarboxylate metabolism: 1, 1
- Glyoxylate Metabolism: 1, 0
- Calvin cycle/Pentose phosphate pathway: 1, 1
- Channel-type facilitator: 1, 4
- Anaplerotic Pathway: 1, 0
- Laminarine Metabolism: 1, 1
- Inositol phosphate metabolism: 1, 1
- 1 2 Propanediol Catabolism: 1, 1
- Inositol Metabolism: 1, 1
- Other: 1, 0
- Aromatic Acid Breakdown: 1, 1
- Vitamin B6 metabolism: 1, 1
- Pyridoxine Metabolism: 1, 1
- Alternate Carbon source: 1, 0
- Secondary transporters: 1, 1
- Oxidoreduction of electron transfer metabolites: 1, 1
- SUC transport: 1, 0
- Cofactor and Prosthetic Group Metabolism: 1, 2
- Aminosugar metabolism: 1, 1

Biomass reaction Biomass reaction: 0.000215957 10-Formyltetrahydrofolate + 0.497466 L-Alanine + 0.000215957 S-Adenosyl-L-methionine + 0.286451 L-Arginine + 0.233442 L-Asparagine + 0.233442 L-Aspartate + 52.4155 ATP + 0.00504062 Calcium + 0.00504062 Chloride + 0.000557809 Coenzyme A + 9.68419e-05 Co2+ + 0.129292 CTP + 0.000686609 Cu2+ + 0.0886878 L-Cysteine + 0.0253397 DATP + 0.0261638 DCTP + 0.0261638 DGTP + 0.0253397 DTTP + 0.000215957 Flavin adenine dinucleotide oxidized + 0.00650293 Fe2+ + 0.00756142 Fe3+ + 0.254849 L-Glutamine + 0.254849 L-Glutamate + 0.59329 Glycine + 0.208303 GTP + 47.0666 H2O + 0.0917461 L-Histidine + 0.281354 L-Isoleucine + 0.189029 Potassium + 0.436303 L-Leucine + 0.332324 L-Lysine + 0.148832 L-Methionine + 0.00840103 Magnesium + 0.000215957 5,10-Methylenetetrahydrofolate + 0.000669178 Mn2+ + 9.68419e-05 Menaquinol 8 + 0.00177318 Nicotinamide adenine dinucleotide + 0.000432883 Nicotinamide adenine dinucleotide phosphate + 0.179414 L-Phenylalanine + 0.214074 L-Proline + 0.000215957 Pyridoxal 5'-phosphate + 0.000215957 Riboflavin + 0.208977 L-Serine + 0.004201 Sulfate + 0.000215957 5,6,7,8-Tetrahydrofolate + 0.000215957 Thiamine diphosphate + 0.245675 L-Threonine + 0.0550478 L-Tryptophan + 0.133541 L-Tyrosine + 0.0968419 Undecaprenyl-diphospho-N-acetylmuramoyl-(N-acetylglucosamine)-L-ala-D-glu-meso-2,6-diaminopimeloyl-D-ala-D-ala + 0.139553 UTP + 0.409798 L-Valine + 0.000330231 Zinc => 52.2462 ADP + 52.2462 H+ + 52.242 Phosphate + 0.749462 Diphosphate